Pathway: Phenylalanine, tyrosine and tryptophan biosynthesis - Rossellomorea marisflavi
KEGG pathway rmf00400
Organism: Rossellomorea marisflavi (Prokaryotes > Bacteria > Bacilli > Rossellomorea)
Genes are placed on KEGG's reference pathway by orthology. The organism may not use every step.
Class: Metabolism > Amino acid metabolism

[Tryptophan biosynthesis, chorismate => tryptophan (module M00023, complete in this genome)]
(1) Chorismate => Anthranilate. Chorismate + Ammonia <=> Anthranilate + Pyruvate + H2O (R00985, EC 4.1.3.27). Catalysed by anthranilate synthase component I: trpE (D5E69_12695); anthranilate synthase component II: D5E69_12690. Alternatively: Chorismate + L-Glutamine <=> Anthranilate + Pyruvate + L-Glutamate (R00986, EC 4.1.3.27). Catalysed by anthranilate synthase component I: trpE; anthranilate synthase component II: D5E69_12690.
(2) Anthranilate <=> N-(5-Phospho-D-ribosyl)anthranilate. N-(5-Phospho-D-ribosyl)anthranilate + Diphosphate <=> Anthranilate + 5-Phospho-alpha-D-ribose 1-diphosphate (R01073, EC 2.4.2.18). Catalysed by anthranilate phosphoribosyltransferase: trpD (D5E69_12685).
(3) N-(5-Phospho-D-ribosyl)anthranilate <=> 1-(2-Carboxyphenylamino)-1-deoxy-D-ribulose 5-phosphate (R03509, EC 5.3.1.24). Catalysed by phosphoribosylanthranilate isomerase: D5E69_12675.
(4) 1-(2-Carboxyphenylamino)-1-deoxy-D-ribulose 5-phosphate <=> Indoleglycerol phosphate. 1-(2-Carboxyphenylamino)-1-deoxy-D-ribulose 5-phosphate <=> Indoleglycerol phosphate + CO2 + H2O (R03508, EC 4.1.1.48). Catalysed by indole-3-glycerol phosphate synthase: trpC (D5E69_12680).
(5) Indoleglycerol phosphate <=> L-Tryptophan. L-Serine + Indoleglycerol phosphate <=> L-Tryptophan + D-Glyceraldehyde 3-phosphate + H2O (R02722, EC 4.2.1.20). Catalysed by tryptophan synthase alpha chain: D5E69_12665; tryptophan synthase beta chain: trpB (D5E69_12670).

[Shikimate pathway, phosphoenolpyruvate + erythrose-4P => chorismate (module M00022, partly present)]
(1) Phosphoenolpyruvate + D-Erythrose 4-phosphate => 2-Dehydro-3-deoxy-D-arabino-heptonate 7-phosphate. Phosphoenolpyruvate + D-Erythrose 4-phosphate + H2O <=> 2-Dehydro-3-deoxy-D-arabino-heptonate 7-phosphate + Orthophosphate (R01826, EC 2.5.1.54). Catalysed by 3-deoxy-7-phosphoheptulonate synthase / chorismate mutase: aroF (D5E69_16565).
(2) 2-Dehydro-3-deoxy-D-arabino-heptonate 7-phosphate => 3-Dehydroquinate. 2-Dehydro-3-deoxy-D-arabino-heptonate 7-phosphate <=> 3-Dehydroquinate + Orthophosphate (R03083, EC 4.2.3.4). Catalysed by 3-dehydroquinate synthase: D5E69_13485.
(3) 3-Dehydroquinate <=> 3-Dehydroshikimate. 3-Dehydroquinate <=> 3-Dehydroshikimate + H2O (R03084, EC 4.2.1.10). Catalysed by 3-dehydroquinate dehydratase II: aroQ (D5E69_14515).
(4) 3-Dehydroshikimate <=> Shikimate. Shikimate + NADP+ <=> 3-Dehydroshikimate + NADPH + H+ (R02413, EC 1.1.1.25). Catalysed by shikimate dehydrogenase: aroE (D5E69_15275).
(5) Shikimate => Shikimate 3-phosphate. ATP + Shikimate <=> ADP + Shikimate 3-phosphate (R02412, EC 2.7.1.71). Catalysed by shikimate kinase: D5E69_14600.
(6) Shikimate 3-phosphate <=> 5-O-(1-Carboxyvinyl)-3-phosphoshikimate. Reaction R03460. No gene is listed for this step.
(7) 5-O-(1-Carboxyvinyl)-3-phosphoshikimate => Chorismate. 5-O-(1-Carboxyvinyl)-3-phosphoshikimate <=> Chorismate + Orthophosphate (R01714, EC 4.2.3.5). Catalysed by chorismate synthase: aroC (D5E69_13490).

[Phenylalanine biosynthesis, chorismate => phenylpyruvate => phenylalanine (module M00024, partly present)]
(1) Chorismate <=> Prephenate (R01715, EC 5.4.99.5). Catalysed by chorismate mutase: aroH (D5E69_13480); chorismate mutase: D5E69_15690; 3-deoxy-7-phosphoheptulonate synthase / chorismate mutase: aroF.
(2) Prephenate => Phenylpyruvate. Prephenate <=> Phenylpyruvate + H2O + CO2 (R01373, EC 4.2.1.51). Catalysed by prephenate dehydratase: pheA (D5E69_15685).
(3) Phenylpyruvate <=> L-Phenylalanine. L-Phenylalanine + 2-Oxoglutarate <=> Phenylpyruvate + L-Glutamate (R00694, EC 2.6.1.1, 2.6.1.9). Catalysed by aspartate aminotransferase: D5E69_13335; histidinol-phosphate aminotransferase: D5E69_02615, D5E69_13475.

[Tyrosine biosynthesis, chorismate => HPP => tyrosine (module M00025, partly present)]
(1) Chorismate <=> Prephenate. Reaction R01715 (aroH, D5E69_15690, aroF), as in step 1 of module M00024.
(2) Prephenate <=> 3-(4-Hydroxyphenyl)pyruvate. Prephenate + NAD+ <=> 3-(4-Hydroxyphenyl)pyruvate + CO2 + NADH + H+ (R01728, EC 1.3.1.12). Catalysed by prephenate dehydrogenase: D5E69_13470.
(3) 3-(4-Hydroxyphenyl)pyruvate <=> L-Tyrosine. L-Tyrosine + 2-Oxoglutarate <=> 3-(4-Hydroxyphenyl)pyruvate + L-Glutamate (R00734, EC 2.6.1.1, 2.6.1.9). Catalysed by aspartate aminotransferase: D5E69_13335; histidinol-phosphate aminotransferase: D5E69_02615, D5E69_13475.

[Further reactions]
L-Arogenate => L-Phenylalanine. L-Arogenate <=> L-Phenylalanine + H2O + CO2 (R00691, EC 4.2.1.51). Catalysed by prephenate dehydratase: pheA.
Indoleglycerol phosphate <=> Indole. Indoleglycerol phosphate <=> Indole + D-Glyceraldehyde 3-phosphate (R02340, EC 4.2.1.20). Catalysed by tryptophan synthase alpha chain: D5E69_12665; tryptophan synthase beta chain: trpB.
Indole => L-Tryptophan. L-Serine + Indole <=> L-Tryptophan + H2O (R00674, EC 4.2.1.20). Catalysed by tryptophan synthase alpha chain: D5E69_12665; tryptophan synthase beta chain: trpB.
L-Phenylalanine <=> Phenylpyruvate. L-Phenylalanine + H2O + NAD+ <=> Phenylpyruvate + Ammonia + NADH + H+ (R00688, EC 1.4.1.20). Catalysed by phenylalanine dehydrogenase: D5E69_02585.
3-(4-Hydroxyphenyl)pyruvate <=> L-Tyrosine. L-Tyrosine + H2O + NAD+ <=> 3-(4-Hydroxyphenyl)pyruvate + Ammonia + NADH + H+ (R09830, EC 1.4.1.20). Catalysed by phenylalanine dehydrogenase: D5E69_02585.

[Modules complete in this genome]
Tryptophan biosynthesis, chorismate => tryptophan (M00023)
